Pathway: Glycine, serine and threonine metabolism - Alkalitalea saponilacus
KEGG pathway asx00260
Organism: Alkalitalea saponilacus (Prokaryotes > Bacteria > Bacteroidota > Alkalitalea)
Genes are placed on KEGG's reference pathway by orthology. The organism may not use every step.
Only part of this genome's gene assignments is listed here.
Class: Metabolism > Amino acid metabolism

Serine is derived from 3-phospho-D-glycerate, an intermediate of glycolysis, and glycine is derived from serine. Threonine is an essential amino acid, which animals cannot synthesize. In bacteria and plants, threonine is derived from aspartate.

Serine biosynthesis, glycerate-3P => serine (module M00020, complete in this genome):
Step 1: 3-Phospho-D-glycerate <=> 3-Phosphonooxypyruvate. 3-Phospho-D-glycerate + NAD+ <=> 3-Phosphonooxypyruvate + NADH + H+ (R01513, EC 1.1.1.95). Catalysed by D-3-phosphoglycerate dehydrogenase / 2-oxoglutarate reductase: CDL62_17365.
Step 2: 3-Phosphonooxypyruvate <=> O-Phospho-L-serine. O-Phospho-L-serine + 2-Oxoglutarate <=> 3-Phosphonooxypyruvate + L-Glutamate (R04173, EC 2.6.1.52). Catalysed by phosphoserine aminotransferase: CDL62_17370.
Step 3: O-Phospho-L-serine => L-Serine. O-Phospho-L-serine + H2O <=> L-Serine + Orthophosphate (R00582, EC 3.1.3.3). Catalysed by phosphoserine phosphatase: serB (CDL62_13355).

Glycine cleavage system (module M00621, complete in this genome):
Step 1: Glycine + Lipoylprotein <=> [Protein]-S8-aminomethyldihydrolipoyllysine + CO2 (R03425, EC 1.4.4.2). Catalysed by glycine cleavage system P protein (glycine dehydrogenase): gcvP (CDL62_11465).
Step 2: [Protein]-S8-aminomethyldihydrolipoyllysine + Tetrahydrofolate <=> Dihydrolipoylprotein + 5,10-Methylenetetrahydrofolate + Ammonia (R04125, EC 2.1.2.10). Catalysed by glycine cleavage system T protein (aminomethyltransferase): gcvT (CDL62_17375).
Step 3: Dihydrolipoylprotein => Lipoylprotein. Dihydrolipoylprotein + NAD+ <=> Lipoylprotein + NADH + H+ (R03815, EC 1.8.1.4). Catalysed by dihydrolipoyl dehydrogenase: lpdA (CDL62_02180), lpdA (CDL62_02380), CDL62_04240.
Step 4: From the substrate of step 2: Glycine + Tetrahydrofolate => Ammonia + 5,10-Methylenetetrahydrofolate. Glycine + Tetrahydrofolate + NAD+ <=> 5,10-Methylenetetrahydrofolate + Ammonia + CO2 + NADH + H+ (R01221, EC 1.4.1.27). Catalysed by glycine cleavage system P protein (glycine dehydrogenase): gcvP; dihydrolipoyl dehydrogenase: lpdA, CDL62_04240; glycine cleavage system T protein (aminomethyltransferase): gcvT; glycine cleavage system H protein: gcvH (CDL62_10220).

Threonine biosynthesis, aspartate => homoserine => threonine (module M00018, partly present):
Step 1: L-Aspartate => 4-Phospho-L-aspartate. ATP + L-Aspartate <=> ADP + 4-Phospho-L-aspartate (R00480, EC 2.7.2.4). Catalysed by aspartate kinase: CDL62_04115, CDL62_05235; bifunctional aspartokinase / homoserine dehydrogenase 1: CDL62_01900.
Step 2: 4-Phospho-L-aspartate => L-Aspartate 4-semialdehyde. L-Aspartate 4-semialdehyde + Orthophosphate + NADP+ <=> 4-Phospho-L-aspartate + NADPH + H+ (R02291, EC 1.2.1.11). Catalysed by aspartate-semialdehyde dehydrogenase: CDL62_09365.
Step 3: L-Aspartate 4-semialdehyde <=> L-Homoserine. L-Homoserine + NAD+ <=> L-Aspartate 4-semialdehyde + NADH + H+ (R01773, EC 1.1.1.3). Catalysed by homoserine dehydrogenase: CDL62_02875; bifunctional aspartokinase / homoserine dehydrogenase 1: CDL62_01900. Alternatively: L-Homoserine + NADP+ <=> L-Aspartate 4-semialdehyde + NADPH + H+ (R01775, EC 1.1.1.3). Catalysed by homoserine dehydrogenase: CDL62_02875; bifunctional aspartokinase / homoserine dehydrogenase 1: CDL62_01900.
Step 4: L-Homoserine => O-Phospho-L-homoserine. Reaction R01771.
Step 5: O-Phospho-L-homoserine => L-Threonine. O-Phospho-L-homoserine + H2O <=> L-Threonine + Orthophosphate (R01466, EC 4.2.3.1). Catalysed by threonine synthase: CDL62_16535.

Further reactions:
Glycine <=> L-Serine. 5,10-Methylenetetrahydrofolate + Glycine + H2O <=> Tetrahydrofolate + L-Serine (R00945, EC 2.1.2.1). Catalysed by glycine hydroxymethyltransferase: glyA (CDL62_12655).
L-Serine => Pyruvate. L-Serine <=> Pyruvate + Ammonia (R00220, EC 4.3.1.19). Catalysed by threonine dehydratase: CDL62_04670.
L-Threonine <=> Glycine. L-Threonine <=> Glycine + Acetaldehyde (R00751, EC 4.1.2.48). Catalysed by threonine aldolase: CDL62_16730.
Glycine <=> L-2-Amino-3-oxobutanoic acid. Acetyl-CoA + Glycine <=> CoA + L-2-Amino-3-oxobutanoic acid (R00371, EC 2.3.1.29). Catalysed by glycine C-acetyltransferase: kbl (CDL62_08265), CDL62_13480.
Glycine <=> L-Allothreonine. L-Allothreonine <=> Glycine + Acetaldehyde (R06171, EC 4.1.2.48). Catalysed by threonine aldolase: CDL62_16730.
L-Allothreonine => L-2-Amino-3-oxobutanoic acid. L-Allothreonine + NADP+ <=> L-2-Amino-3-oxobutanoic acid + NADPH + H+ (R10851, EC 1.1.1.381). Catalysed by 3-hydroxy acid dehydrogenase / malonic semialdehyde reductase: CDL62_11830.
L-Threonine => 2-Oxobutanoate. L-Threonine <=> 2-Oxobutanoate + Ammonia (R00996, EC 4.3.1.19). Catalysed by threonine dehydratase: CDL62_04670.
L-Threonine => L-2-Amino-3-oxobutanoic acid. L-Threonine + NAD+ <=> L-2-Amino-3-oxobutanoic acid + NADH + H+ (R01465, EC 1.1.1.103). Catalysed by threonine 3-dehydrogenase: CDL62_14220.
L-Serine => Phosphatidylserine. CDP-diacylglycerol + L-Serine <=> CMP + Phosphatidylserine (R01800, EC 2.7.8.8). Catalysed by CDP-diacylglycerol---serine O-phosphatidyltransferase: CDL62_05645.
L-Serine => L-Tryptophan. L-Serine + Indoleglycerol phosphate <=> L-Tryptophan + D-Glyceraldehyde 3-phosphate + H2O (R02722, EC 4.2.1.20). Catalysed by tryptophan synthase alpha chain: CDL62_05015; tryptophan synthase beta chain: trpB (CDL62_05020), trpB (CDL62_12455).
2-Phospho-D-glycerate <=> 3-Phospho-D-glycerate (R01518, EC 5.4.2.12). Catalysed by 2,3-bisphosphoglycerate-independent phosphoglycerate mutase: CDL62_11310; 2,3-bisphosphoglycerate-independent phosphoglycerate mutase: CDL62_16530.

Modules complete in this genome:
Serine biosynthesis, glycerate-3P => serine (M00020)
Glycine cleavage system (M00621)
